Zpz_sc00232.1.g00450.1.am.mk targets (part 15 of 15)
Zoysia pacifica, PlantRegMap

Genes with the motif in their promoter, continued:
Zpz_sc04474.1.g00010.1.am.mk, Zpz_sc04474.1.g00020.1.sm.mkhc, Zpz_sc04474.1.g00030.1.am.mk, Zpz_sc04481.1.g00040.1.sm.mkhc, Zpz_sc04484.1.g00010.1.sm.mkhc, Zpz_sc04486.1.g00020.1.sm.mkhc, Zpz_sc04489.1.g00040.1.sm.mk, Zpz_sc04491.1.g00010.1.sm.mk, Zpz_sc04493.1.g00030.1.sm.mk, Zpz_sc04497.1.g00010.1.sm.mkhc, Zpz_sc04499.1.g00010.1.am.mk, Zpz_sc04503.1.g00010.1.am.mk, Zpz_sc04504.1.g00010.1.am.mk, Zpz_sc04505.1.g00010.1.am.mk, Zpz_sc04511.1.g00010.1.am.mk, Zpz_sc04511.1.g00040.1.sm.mkhc, Zpz_sc04512.1.g00040.1.am.mk, Zpz_sc04515.1.g00050.1.sm.mkhc, Zpz_sc04515.1.g00070.1.am.mk, Zpz_sc04517.1.g00030.1.sm.mkhc, Zpz_sc04519.1.g00050.1.sm.mkhc, Zpz_sc04519.1.g00060.1.sm.mk, Zpz_sc04521.1.g00010.1.am.mk, Zpz_sc04521.1.g00040.1.sm.mk, Zpz_sc04526.1.g00010.1.am.mk,
Zpz_sc04526.1.g00030.1.am.mk, Zpz_sc04530.1.g00020.1.sm.mkhc, Zpz_sc04531.1.g00010.1.sm.mk, Zpz_sc04534.1.g00020.1.am.mkhc, Zpz_sc04536.1.g00010.1.am.mkhc, Zpz_sc04540.1.g00020.1.am.mkhc, Zpz_sc04541.1.g00010.1.am.mk, Zpz_sc04543.1.g00010.1.am.mk, Zpz_sc04550.1.g00010.1.sm.mkhc, Zpz_sc04551.1.g00020.1.sm.mk, Zpz_sc04552.1.g00020.1.am.mk, Zpz_sc04553.1.g00020.1.am.mk, Zpz_sc04553.1.g00030.1.sm.mk, Zpz_sc04553.1.g00060.1.sm.mkhc, Zpz_sc04557.1.g00020.1.sm.mkhc, Zpz_sc04558.1.g00010.1.am.mk, Zpz_sc04560.1.g00040.1.am.mk, Zpz_sc04561.1.g00020.1.sm.mkhc, Zpz_sc04565.1.g00050.1.sm.mk, Zpz_sc04565.1.g00060.1.sm.mkhc, Zpz_sc04566.1.g00030.1.sm.mkhc, Zpz_sc04567.1.g00010.1.am.mk, Zpz_sc04567.1.g00020.1.am.mk, Zpz_sc04567.1.g00050.1.sm.mk, Zpz_sc04567.1.g00060.1.am.mk,
Zpz_sc04585.1.g00010.1.am.mk, Zpz_sc04586.1.g00010.1.sm.mk, Zpz_sc04586.1.g00030.1.am.mkhc, Zpz_sc04587.1.g00020.1.sm.mkhc, Zpz_sc04587.1.g00040.1.am.mk, Zpz_sc04588.1.g00020.1.am.mkhc, Zpz_sc04589.1.g00010.1.sm.mkhc, Zpz_sc04589.1.g00020.1.am.mk, Zpz_sc04589.1.g00030.1.am.mk, Zpz_sc04592.1.g00020.1.sm.mkhc, Zpz_sc04598.1.g00010.1.am.mk, Zpz_sc04601.1.g00010.1.sm.mkhc, Zpz_sc04602.1.g00030.1.sm.mk, Zpz_sc04603.1.g00010.1.am.mk, Zpz_sc04603.1.g00020.1.am.mk, Zpz_sc04603.1.g00030.1.am.mk, Zpz_sc04610.1.g00040.1.am.mk, Zpz_sc04610.1.g00050.1.am.mk, Zpz_sc04619.1.g00030.1.sm.mk, Zpz_sc04621.1.g00020.1.sm.mkhc, Zpz_sc04623.1.g00020.1.am.mk, Zpz_sc04626.1.g00010.1.am.mk, Zpz_sc04626.1.g00020.1.am.mk, Zpz_sc04632.1.g00040.1.sm.mkhc, Zpz_sc04633.1.g00040.1.am.mk,
Zpz_sc04634.1.g00010.1.am.mkhc, Zpz_sc04634.1.g00040.1.am.mk, Zpz_sc04638.1.g00010.1.sm.mkhc, Zpz_sc04639.1.g00040.1.am.mk, Zpz_sc04639.1.g00050.1.sm.mkhc, Zpz_sc04639.1.g00060.1.am.mkhc, Zpz_sc04642.1.g00010.1.am.mk, Zpz_sc04642.1.g00020.1.sm.mk, Zpz_sc04644.1.g00030.1.sm.mk, Zpz_sc04650.1.g00020.1.am.mk, Zpz_sc04650.1.g00030.1.am.mk, Zpz_sc04650.1.g00040.1.am.mk, Zpz_sc04651.1.g00050.1.am.mk, Zpz_sc04654.1.g00010.1.sm.mk, Zpz_sc04657.1.g00030.1.am.mk, Zpz_sc04658.1.g00020.1.am.mk, Zpz_sc04659.1.g00050.1.am.mk, Zpz_sc04661.1.g00010.1.am.mk, Zpz_sc04668.1.g00030.1.sm.mkhc, Zpz_sc04671.1.g00030.1.am.mk, Zpz_sc04672.1.g00030.1.sm.mkhc, Zpz_sc04673.1.g00020.1.am.mkhc, Zpz_sc04674.1.g00020.1.sm.mk, Zpz_sc04674.1.g00030.1.sm.mkhc, Zpz_sc04679.1.g00010.1.sm.mk,
Zpz_sc04679.1.g00020.1.sm.mk, Zpz_sc04679.1.g00040.1.am.mk, Zpz_sc04681.1.g00020.1.am.mk, Zpz_sc04681.1.g00030.1.am.mk, Zpz_sc04684.1.g00010.1.am.mk, Zpz_sc04684.1.g00020.1.sm.mkhc, Zpz_sc04686.1.g00010.1.am.mk, Zpz_sc04686.1.g00050.1.am.mk, Zpz_sc04689.1.g00010.1.sm.mkhc, Zpz_sc04689.1.g00040.1.am.mk, Zpz_sc04691.1.g00010.1.sm.mkhc, Zpz_sc04692.1.g00010.1.sm.mkhc, Zpz_sc04694.1.g00040.1.am.mk, Zpz_sc04699.1.g00030.1.am.mk, Zpz_sc04701.1.g00010.1.am.mk, Zpz_sc04706.1.g00020.1.sm.mkhc, Zpz_sc04707.1.g00050.1.am.mk, Zpz_sc04713.1.g00010.1.sm.mkhc, Zpz_sc04718.1.g00020.1.am.mk, Zpz_sc04718.1.g00040.1.am.mk, Zpz_sc04729.1.g00010.1.sm.mk, Zpz_sc04729.1.g00030.1.sm.mk, Zpz_sc04734.1.g00010.1.sm.mk, Zpz_sc04737.1.g00010.1.sm.mk, Zpz_sc04737.1.g00020.1.sm.mkhc,
Zpz_sc04737.1.g00040.1.sm.mk, Zpz_sc04737.1.g00060.1.sm.mk, Zpz_sc04737.1.g00070.1.am.mk, Zpz_sc04738.1.g00030.1.am.mkhc, Zpz_sc04739.1.g00030.1.sm.mkhc, Zpz_sc04739.1.g00040.1.sm.mk, Zpz_sc04739.1.g00050.1.am.mk, Zpz_sc04742.1.g00010.1.sm.mk, Zpz_sc04746.1.g00030.1.am.mk, Zpz_sc04749.1.g00030.1.sm.mkhc, Zpz_sc04751.1.g00020.1.sm.mkhc, Zpz_sc04755.1.g00030.1.sm.mk, Zpz_sc04755.1.g00040.1.sm.mkhc, Zpz_sc04757.1.g00010.1.am.mk, Zpz_sc04757.1.g00020.1.am.mk, Zpz_sc04757.1.g00030.1.sm.mk, Zpz_sc04758.1.g00030.1.sm.mk, Zpz_sc04764.1.g00010.1.am.mk, Zpz_sc04764.1.g00020.1.sm.mkhc, Zpz_sc04772.1.g00020.1.am.mkhc, Zpz_sc04772.1.g00030.1.am.mk, Zpz_sc04773.1.g00030.1.am.mk, Zpz_sc04785.1.g00010.1.sm.mkhc, Zpz_sc04790.1.g00040.1.sm.mkhc, Zpz_sc04796.1.g00030.1.sm.mkhc,
Zpz_sc04796.1.g00040.1.am.mk, Zpz_sc04798.1.g00020.1.sm.mk, Zpz_sc04802.1.g00030.1.am.mk, Zpz_sc04806.1.g00020.1.am.mkhc, Zpz_sc04810.1.g00020.1.am.mk, Zpz_sc04811.1.g00010.1.sm.mk, Zpz_sc04812.1.g00020.1.am.mkhc, Zpz_sc04818.1.g00010.1.am.mkhc, Zpz_sc04820.1.g00030.1.sm.mk, Zpz_sc04822.1.g00020.1.sm.mk, Zpz_sc04823.1.g00030.1.am.mk, Zpz_sc04824.1.g00030.1.am.mk, Zpz_sc04824.1.g00050.1.am.mk, Zpz_sc04828.1.g00020.1.am.mk, Zpz_sc04830.1.g00010.1.sm.mkhc, Zpz_sc04844.1.g00020.1.am.mk, Zpz_sc04849.1.g00010.1.sm.mkhc, Zpz_sc04850.1.g00010.1.sm.mkhc, Zpz_sc04850.1.g00040.1.sm.mkhc, Zpz_sc04854.1.g00020.1.sm.mkhc, Zpz_sc04860.1.g00020.1.sm.mkhc, Zpz_sc04860.1.g00030.1.sm.mk, Zpz_sc04861.1.g00010.1.am.mkhc, Zpz_sc04867.1.g00010.1.am.mk, Zpz_sc04868.1.g00010.1.sm.mk,
Zpz_sc04873.1.g00040.1.sm.mk, Zpz_sc04875.1.g00020.1.sm.mkhc, Zpz_sc04886.1.g00010.1.sm.mk, Zpz_sc04887.1.g00030.1.am.mkhc, Zpz_sc04894.1.g00030.1.am.mk, Zpz_sc04897.1.g00030.1.am.mk, Zpz_sc04897.1.g00040.1.am.mk, Zpz_sc04903.1.g00040.1.sm.mkhc, Zpz_sc04904.1.g00030.1.am.mk, Zpz_sc04905.1.g00030.1.am.mk, Zpz_sc04905.1.g00050.1.am.mk, Zpz_sc04906.1.g00010.1.am.mk, Zpz_sc04907.1.g00020.1.am.mk, Zpz_sc04911.1.g00010.1.am.mk, Zpz_sc04923.1.g00010.1.sm.mk, Zpz_sc04923.1.g00020.1.am.mk, Zpz_sc04926.1.g00010.1.am.mk, Zpz_sc04932.1.g00030.1.sm.mk, Zpz_sc04932.1.g00040.1.am.mk, Zpz_sc04946.1.g00020.1.am.mk, Zpz_sc04947.1.g00020.1.sm.mk, Zpz_sc04949.1.g00010.1.am.mk, Zpz_sc04949.1.g00020.1.sm.mk, Zpz_sc04950.1.g00020.1.am.mk, Zpz_sc04956.1.g00040.1.sm.mk,
Zpz_sc04959.1.g00020.1.am.mk, Zpz_sc04960.1.g00010.1.sm.mk, Zpz_sc04970.1.g00030.1.sm.mk, Zpz_sc04971.1.g00010.1.sm.mkhc, Zpz_sc04975.1.g00050.1.am.mk, Zpz_sc04986.1.g00020.1.am.mk, Zpz_sc04992.1.g00010.1.am.mk, Zpz_sc04996.1.g00010.1.am.mk, Zpz_sc05000.1.g00010.1.am.mk, Zpz_sc05000.1.g00050.1.am.mk, Zpz_sc05008.1.g00050.1.sm.mk, Zpz_sc05012.1.g00020.1.am.mk, Zpz_sc05014.1.g00020.1.am.mk, Zpz_sc05021.1.g00010.1.sm.mk, Zpz_sc05022.1.g00020.1.sm.mk, Zpz_sc05022.1.g00030.1.am.mk, Zpz_sc05023.1.g00010.1.am.mk, Zpz_sc05023.1.g00020.1.am.mk, Zpz_sc05023.1.g00030.1.sm.mkhc, Zpz_sc05026.1.g00010.1.am.mk, Zpz_sc05026.1.g00050.1.sm.mk, Zpz_sc05029.1.g00020.1.sm.mk, Zpz_sc05031.1.g00020.1.sm.mk, Zpz_sc05037.1.g00010.1.am.mk, Zpz_sc05037.1.g00020.1.sm.mk,
Zpz_sc05037.1.g00030.1.sm.mk, Zpz_sc05038.1.g00010.1.am.mkhc, Zpz_sc05038.1.g00040.1.sm.mkhc, Zpz_sc05044.1.g00010.1.es.mkhc, Zpz_sc05044.1.g00020.1.am.mk, Zpz_sc05047.1.g00010.1.sm.mk, Zpz_sc05050.1.g00010.1.am.mk, Zpz_sc05050.1.g00020.1.am.mk, Zpz_sc05059.1.g00020.1.am.mk, Zpz_sc05065.1.g00010.1.sm.mk, Zpz_sc05068.1.g00010.1.am.mk, Zpz_sc05068.1.g00020.1.sm.mk, Zpz_sc05073.1.g00010.1.sm.mk, Zpz_sc05075.1.g00010.1.am.mk, Zpz_sc05075.1.g00020.1.am.mk, Zpz_sc05076.1.g00020.1.sm.mk, Zpz_sc05088.1.g00020.1.am.mk, Zpz_sc05089.1.g00030.1.sm.mk, Zpz_sc05089.1.g00040.1.am.mk, Zpz_sc05092.1.g00010.1.sm.mkhc, Zpz_sc05096.1.g00030.1.sm.mk, Zpz_sc05099.1.g00020.1.am.mk, Zpz_sc05109.1.g00040.1.am.mk, Zpz_sc05112.1.g00010.1.am.mk, Zpz_sc05115.1.g00020.1.sm.mkhc,
Zpz_sc05115.1.g00050.1.am.mk, Zpz_sc05115.1.g00060.1.am.mk, Zpz_sc05119.1.g00020.1.am.mk, Zpz_sc05126.1.g00030.1.sm.mkhc, Zpz_sc05130.1.g00020.1.am.mk, Zpz_sc05145.1.g00010.1.sm.mkhc, Zpz_sc05147.1.g00020.1.am.mk, Zpz_sc05147.1.g00030.1.am.mkhc, Zpz_sc05150.1.g00010.1.am.mk, Zpz_sc05150.1.g00020.1.am.mk, Zpz_sc05153.1.g00010.1.am.mk, Zpz_sc05157.1.g00010.1.am.mk, Zpz_sc05160.1.g00010.1.am.mk, Zpz_sc05161.1.g00010.1.am.mk, Zpz_sc05169.1.g00030.1.sm.mkhc, Zpz_sc05170.1.g00020.1.am.mk, Zpz_sc05176.1.g00010.1.am.mk, Zpz_sc05178.1.g00010.1.sm.mk, Zpz_sc05178.1.g00020.1.sm.mkhc, Zpz_sc05183.1.g00010.1.am.mk, Zpz_sc05188.1.g00010.1.am.mk, Zpz_sc05188.1.g00030.1.am.mkhc, Zpz_sc05189.1.g00010.1.sm.mkhc, Zpz_sc05192.1.g00020.1.am.mk, Zpz_sc05195.1.g00020.1.sm.mk,
Zpz_sc05195.1.g00040.1.am.mk, Zpz_sc05196.1.g00010.1.sm.mkhc, Zpz_sc05201.1.g00010.1.sm.mk, Zpz_sc05203.1.g00020.1.sm.mk, Zpz_sc05203.1.g00030.1.sm.mk, Zpz_sc05203.1.g00040.1.am.mk, Zpz_sc05207.1.g00020.1.am.mk, Zpz_sc05210.1.g00010.1.am.mk, Zpz_sc05214.1.g00040.1.am.mk, Zpz_sc05219.1.g00020.1.am.mk, Zpz_sc05221.1.g00010.1.am.mk, Zpz_sc05223.1.g00020.1.es.mkhc, Zpz_sc05227.1.g00020.1.am.mk, Zpz_sc05227.1.g00030.1.sm.mkhc, Zpz_sc05228.1.g00020.1.sm.mkhc, Zpz_sc05228.1.g00030.1.sm.mk, Zpz_sc05234.1.g00020.1.sm.mkhc, Zpz_sc05237.1.g00010.1.sm.mkhc, Zpz_sc05238.1.g00020.1.sm.mk, Zpz_sc05252.1.g00010.1.am.mk, Zpz_sc05258.1.g00020.1.am.mk, Zpz_sc05258.1.g00030.1.sm.mk, Zpz_sc05258.1.g00040.1.am.mk, Zpz_sc05260.1.g00010.1.am.mk, Zpz_sc05263.1.g00020.1.am.mk,
Zpz_sc05265.1.g00020.1.am.mk, Zpz_sc05271.1.g00010.1.am.mk, Zpz_sc05273.1.g00010.1.am.mk, Zpz_sc05273.1.g00020.1.am.mk, Zpz_sc05275.1.g00020.1.am.mk, Zpz_sc05280.1.g00010.1.sm.mkhc, Zpz_sc05289.1.g00010.1.am.mk, Zpz_sc05297.1.g00020.1.am.mk, Zpz_sc05299.1.g00050.1.sm.mkhc, Zpz_sc05300.1.g00010.1.sm.mk, Zpz_sc05302.1.g00010.1.sm.mk, Zpz_sc05302.1.g00020.1.am.mk, Zpz_sc05302.1.g00030.1.am.mk, Zpz_sc05304.1.g00010.1.sm.mk, Zpz_sc05308.1.g00010.1.am.mk, Zpz_sc05309.1.g00020.1.sm.mkhc, Zpz_sc05315.1.g00030.1.am.mk, Zpz_sc05318.1.g00010.1.am.mk, Zpz_sc05320.1.g00040.1.sm.mk, Zpz_sc05322.1.g00030.1.am.mk, Zpz_sc05328.1.g00030.1.sm.mk, Zpz_sc05334.1.g00010.1.sm.mk, Zpz_sc05338.1.g00010.1.am.mk, Zpz_sc05338.1.g00020.1.am.mkhc, Zpz_sc05340.1.g00010.1.am.mk,
Zpz_sc05349.1.g00010.1.sm.mk, Zpz_sc05349.1.g00020.1.am.mk, Zpz_sc05356.1.g00010.1.sm.mk, Zpz_sc05356.1.g00030.1.sm.mk, Zpz_sc05359.1.g00020.1.am.mk, Zpz_sc05363.1.g00020.1.am.mk, Zpz_sc05370.1.g00010.1.am.mk, Zpz_sc05370.1.g00020.1.sm.mk, Zpz_sc05374.1.g00010.1.am.mk, Zpz_sc05374.1.g00020.1.am.mk, Zpz_sc05393.1.g00010.1.sm.mk, Zpz_sc05403.1.g00010.1.am.mk, Zpz_sc05404.1.g00020.1.sm.mkhc, Zpz_sc05408.1.g00020.1.am.mk, Zpz_sc05418.1.g00020.1.am.mk, Zpz_sc05419.1.g00010.1.am.mk, Zpz_sc05431.1.g00020.1.am.mk, Zpz_sc05431.1.g00030.1.am.mk, Zpz_sc05439.1.g00020.1.am.mk, Zpz_sc05446.1.g00010.1.am.mk, Zpz_sc05449.1.g00020.1.am.mk, Zpz_sc05463.1.g00010.1.am.mk, Zpz_sc05468.1.g00020.1.sm.mk, Zpz_sc05487.1.g00010.1.am.mk, Zpz_sc05488.1.g00020.1.am.mk,
Zpz_sc05497.1.g00010.1.am.mk, Zpz_sc05511.1.g00030.1.am.mk, Zpz_sc05516.1.g00010.1.am.mk, Zpz_sc05520.1.g00020.1.am.mk, Zpz_sc05526.1.g00010.1.am.mk, Zpz_sc05528.1.g00020.1.am.mk, Zpz_sc05528.1.g00030.1.sm.mkhc, Zpz_sc05531.1.g00010.1.am.mk, Zpz_sc05531.1.g00020.1.am.mk, Zpz_sc05533.1.g00010.1.sm.mkhc, Zpz_sc05539.1.g00010.1.sm.mkhc, Zpz_sc05540.1.g00010.1.am.mk, Zpz_sc05542.1.g00010.1.sm.mk, Zpz_sc05543.1.g00010.1.sm.mk, Zpz_sc05570.1.g00020.1.am.mkhc, Zpz_sc05581.1.g00010.1.am.mk, Zpz_sc05590.1.g00020.1.sm.mk, Zpz_sc05601.1.g00010.1.sm.mkhc, Zpz_sc05602.1.g00010.1.sm.mkhc, Zpz_sc05602.1.g00020.1.am.mk, Zpz_sc05614.1.g00010.1.am.mk, Zpz_sc05617.1.g00010.1.am.mk, Zpz_sc05626.1.g00010.1.am.mk, Zpz_sc05626.1.g00020.1.am.mk, Zpz_sc05629.1.g00010.1.am.mk,
Zpz_sc05631.1.g00040.1.am.mk, Zpz_sc05634.1.g00010.1.am.mkhc, Zpz_sc05637.1.g00010.1.am.mk, Zpz_sc05640.1.g00030.1.sm.mk, Zpz_sc05649.1.g00020.1.sm.mk, Zpz_sc05657.1.g00020.1.am.mk, Zpz_sc05659.1.g00010.1.am.mk, Zpz_sc05663.1.g00020.1.sm.mk, Zpz_sc05668.1.g00010.1.sm.mk, Zpz_sc05676.1.g00010.1.am.mk, Zpz_sc05678.1.g00010.1.am.mk, Zpz_sc05681.1.g00020.1.am.mk, Zpz_sc05683.1.g00010.1.am.mk, Zpz_sc05683.1.g00020.1.am.mk, Zpz_sc05684.1.g00030.1.sm.mkhc, Zpz_sc05695.1.g00010.1.sm.mk, Zpz_sc05696.1.g00020.1.am.mkhc, Zpz_sc05699.1.g00010.1.sm.mk, Zpz_sc05705.1.g00010.1.sm.mkhc, Zpz_sc05712.1.g00010.1.am.mk, Zpz_sc05713.1.g00020.1.am.mk, Zpz_sc05715.1.g00020.1.sm.mk, Zpz_sc05721.1.g00020.1.am.mk, Zpz_sc05736.1.g00010.1.am.mk, Zpz_sc05754.1.g00010.1.sm.mkhc,
Zpz_sc05755.1.g00020.1.sm.mk, Zpz_sc05756.1.g00010.1.sm.mk, Zpz_sc05767.1.g00010.1.am.mk, Zpz_sc05769.1.g00020.1.am.mk, Zpz_sc05782.1.g00010.1.am.mk, Zpz_sc05793.1.g00020.1.am.mkhc, Zpz_sc05795.1.g00010.1.am.mk, Zpz_sc05798.1.g00010.1.sm.mkhc, Zpz_sc05802.1.g00020.1.am.mkhc, Zpz_sc05807.1.g00010.1.am.mk, Zpz_sc05808.1.g00010.1.am.mk, Zpz_sc05808.1.g00030.1.am.mk, Zpz_sc05811.1.g00020.1.am.mk, Zpz_sc05824.1.g00020.1.am.mk, Zpz_sc05835.1.g00030.1.sm.mk, Zpz_sc05842.1.g00020.1.sm.mk, Zpz_sc05843.1.g00010.1.am.mk, Zpz_sc05847.1.g00010.1.sm.mkhc, Zpz_sc05850.1.g00020.1.sm.mkhc, Zpz_sc05853.1.g00020.1.am.mk, Zpz_sc05863.1.g00010.1.am.mk, Zpz_sc05873.1.g00010.1.am.mk, Zpz_sc05892.1.g00010.1.sm.mkhc, Zpz_sc05904.1.g00020.1.sm.mk, Zpz_sc05906.1.g00020.1.am.mk,
Zpz_sc05929.1.g00010.1.am.mk, Zpz_sc05929.1.g00020.1.am.mk, Zpz_sc05945.1.g00010.1.am.mk, Zpz_sc05949.1.g00020.1.sm.mk, Zpz_sc05957.1.g00020.1.am.mk, Zpz_sc05958.1.g00010.1.sm.mkhc, Zpz_sc05974.1.g00010.1.am.mk, Zpz_sc05990.1.g00010.1.am.mk, Zpz_sc05997.1.g00020.1.sm.mk, Zpz_sc06000.1.g00010.1.am.mk, Zpz_sc06000.1.g00020.1.sm.mkhc, Zpz_sc06002.1.g00010.1.am.mk, Zpz_sc06018.1.g00030.1.am.mk, Zpz_sc06030.1.g00010.1.am.mk, Zpz_sc06035.1.g00010.1.am.mkhc, Zpz_sc06035.1.g00020.1.am.mk, Zpz_sc06042.1.g00010.1.sm.mk, Zpz_sc06052.1.g00020.1.am.mk, Zpz_sc06053.1.g00030.1.am.mk, Zpz_sc06056.1.g00020.1.am.mk, Zpz_sc06071.1.g00020.1.es.mkhc, Zpz_sc06082.1.g00020.1.am.mk, Zpz_sc06084.1.g00030.1.sm.mk, Zpz_sc06086.1.g00020.1.am.mk, Zpz_sc06104.1.g00010.1.am.mk,
Zpz_sc06121.1.g00010.1.am.mk, Zpz_sc06121.1.g00020.1.am.mk, Zpz_sc06124.1.g00010.1.am.mk, Zpz_sc06127.1.g00010.1.am.mk, Zpz_sc06142.1.g00010.1.am.mk, Zpz_sc06144.1.g00010.1.sm.mk, Zpz_sc06152.1.g00020.1.sm.mk, Zpz_sc06152.1.g00030.1.sm.mkhc, Zpz_sc06157.1.g00010.1.am.mk, Zpz_sc06161.1.g00020.1.sm.mk, Zpz_sc06162.1.g00020.1.am.mk, Zpz_sc06162.1.g00030.1.sm.mk, Zpz_sc06179.1.g00020.1.am.mk, Zpz_sc06200.1.g00020.1.sm.mkhc, Zpz_sc06206.1.g00030.1.sm.mk, Zpz_sc06213.1.g00010.1.am.mk, Zpz_sc06213.1.g00020.1.am.mk, Zpz_sc06217.1.g00020.1.am.mk, Zpz_sc06220.1.g00010.1.am.mk, Zpz_sc06225.1.g00010.1.am.mk, Zpz_sc06226.1.g00010.1.am.mk, Zpz_sc06235.1.g00020.1.sm.mkhc, Zpz_sc06236.1.g00010.1.am.mk, Zpz_sc06237.1.g00020.1.sm.mk, Zpz_sc06243.1.g00010.1.am.mk,
Zpz_sc06244.1.g00010.1.am.mk, Zpz_sc06251.1.g00010.1.am.mk, Zpz_sc06272.1.g00010.1.am.mk, Zpz_sc06272.1.g00020.1.sm.mk, Zpz_sc06273.1.g00030.1.sm.mk, Zpz_sc06276.1.g00010.1.am.mk, Zpz_sc06278.1.g00030.1.sm.mk, Zpz_sc06317.1.g00010.1.am.mk, Zpz_sc06319.1.g00020.1.am.mk, Zpz_sc06328.1.g00010.1.am.mk, Zpz_sc06334.1.g00010.1.am.mkhc, Zpz_sc06342.1.g00010.1.am.mk, Zpz_sc06353.1.g00010.1.am.mk, Zpz_sc06354.1.g00020.1.sm.mk, Zpz_sc06356.1.g00010.1.am.mk, Zpz_sc06358.1.g00010.1.am.mk, Zpz_sc06361.1.g00010.1.am.mk, Zpz_sc06363.1.g00010.1.am.mk, Zpz_sc06370.1.g00010.1.am.mk, Zpz_sc06375.1.g00010.1.am.mk, Zpz_sc06381.1.g00050.1.am.mk, Zpz_sc06383.1.g00020.1.am.mk, Zpz_sc06384.1.g00010.1.am.mk, Zpz_sc06386.1.g00010.1.am.mk, Zpz_sc06392.1.g00010.1.sm.mk,
Zpz_sc06392.1.g00020.1.am.mkhc, Zpz_sc06411.1.g00010.1.sm.mkhc, Zpz_sc06412.1.g00020.1.sm.mk, Zpz_sc06434.1.g00010.1.am.mk, Zpz_sc06445.1.g00010.1.am.mk, Zpz_sc06446.1.g00020.1.am.mk, Zpz_sc06452.1.g00010.1.am.mk, Zpz_sc06452.1.g00020.1.am.mk, Zpz_sc06508.1.g00010.1.am.mk, Zpz_sc06509.1.g00010.1.am.mk, Zpz_sc06510.1.g00020.1.sm.mk, Zpz_sc06513.1.g00010.1.sm.mk, Zpz_sc06518.1.g00020.1.sm.mk, Zpz_sc06551.1.g00010.1.am.mk, Zpz_sc06561.1.g00030.1.am.mk, Zpz_sc06562.1.g00010.1.am.mk, Zpz_sc06562.1.g00020.1.am.mk, Zpz_sc06565.1.g00010.1.sm.mkhc, Zpz_sc06565.1.g00020.1.am.mk, Zpz_sc06576.1.g00010.1.am.mk, Zpz_sc06580.1.g00010.1.am.mk, Zpz_sc06588.1.g00010.1.am.mk, Zpz_sc06607.1.g00010.1.am.mkhc, Zpz_sc06616.1.g00020.1.sm.mk, Zpz_sc06618.1.g00010.1.am.mk,
Zpz_sc06628.1.g00010.1.am.mk, Zpz_sc06659.1.g00010.1.sm.mk, Zpz_sc06679.1.g00010.1.am.mk, Zpz_sc06683.1.g00010.1.am.mkhc, Zpz_sc06697.1.g00030.1.am.mk, Zpz_sc06722.1.g00010.1.sm.mkhc, Zpz_sc06743.1.g00010.1.am.mk, Zpz_sc06747.1.g00010.1.am.mk, Zpz_sc06750.1.g00010.1.sm.mk, Zpz_sc06750.1.g00020.1.sm.mkhc, Zpz_sc06753.1.g00010.1.sm.mk, Zpz_sc06760.1.g00010.1.am.mk, Zpz_sc06761.1.g00020.1.am.mk, Zpz_sc06791.1.g00010.1.sm.mkhc, Zpz_sc06804.1.g00010.1.am.mk, Zpz_sc06812.1.g00010.1.am.mk, Zpz_sc06819.1.g00010.1.am.mk, Zpz_sc06834.1.g00020.1.am.mk, Zpz_sc06861.1.g00010.1.sm.mk, Zpz_sc06868.1.g00010.1.sm.mkhc, Zpz_sc06917.1.g00020.1.am.mk, Zpz_sc06921.1.g00010.1.am.mk, Zpz_sc06921.1.g00020.1.am.mk, Zpz_sc06923.1.g00010.1.am.mk, Zpz_sc06957.1.g00010.1.am.mk,
Zpz_sc06964.1.g00010.1.am.mk, Zpz_sc06964.1.g00020.1.am.mk, Zpz_sc07030.1.g00010.1.am.mk, Zpz_sc07072.1.g00020.1.sm.mkhc, Zpz_sc07076.1.g00010.1.sm.mk, Zpz_sc07076.1.g00020.1.am.mk, Zpz_sc07080.1.g00020.1.am.mk, Zpz_sc07092.1.g00020.1.am.mk, Zpz_sc07094.1.g00010.1.am.mk, Zpz_sc07128.1.g00010.1.am.mk, Zpz_sc07148.1.g00010.1.am.mk, Zpz_sc07153.1.g00010.1.am.mk, Zpz_sc07178.1.g00010.1.am.mk, Zpz_sc07317.1.g00010.1.am.mk, Zpz_sc07375.1.g00010.1.am.mk, Zpz_sc07380.1.g00010.1.am.mk, Zpz_sc07431.1.g00010.1.am.mk, Zpz_sc07448.1.g00010.1.sm.mk, Zpz_sc07452.1.g00010.1.am.mk, Zpz_sc07483.1.g00010.1.am.mk, Zpz_sc07493.1.g00010.1.sm.mk, Zpz_sc07493.1.g00020.1.am.mk, Zpz_sc07497.1.g00010.1.am.mk, Zpz_sc07504.1.g00020.1.am.mk, Zpz_sc07520.1.g00010.1.am.mk,
Zpz_sc07542.1.g00010.1.sm.mkhc, Zpz_sc07604.1.g00010.1.am.mk, Zpz_sc07608.1.g00010.1.am.mk, Zpz_sc07664.1.g00010.1.am.mk, Zpz_sc07674.1.g00010.1.am.mk, Zpz_sc07704.1.g00010.1.sm.mk, Zpz_sc07706.1.g00010.1.am.mk, Zpz_sc07717.1.g00010.1.am.mk, Zpz_sc07749.1.g00010.1.sm.mkhc, Zpz_sc07753.1.g00010.1.am.mk, Zpz_sc07756.1.g00010.1.am.mk, Zpz_sc07779.1.g00010.1.sm.mk, Zpz_sc07779.1.g00030.1.sm.mk, Zpz_sc07814.1.g00010.1.am.mk, Zpz_sc07817.1.g00010.1.am.mk, Zpz_sc07824.1.g00010.1.am.mk, Zpz_sc07855.1.g00010.1.am.mk, Zpz_sc07995.1.g00010.1.am.mk, Zpz_sc08025.1.g00010.1.es.mkhc, Zpz_sc08080.1.g00010.1.sm.mk, Zpz_sc08154.1.g00010.1.sm.mk, Zpz_sc08211.1.g00010.1.am.mk, Zpz_sc08226.1.g00010.1.am.mk, Zpz_sc08236.1.g00010.1.am.mk, Zpz_sc08258.1.g00010.1.am.mk,
Zpz_sc08263.1.g00010.1.am.mk, Zpz_sc08371.1.g00010.1.am.mk, Zpz_sc08403.1.g00010.1.am.mk, Zpz_sc08406.1.g00010.1.sm.mk, Zpz_sc08470.1.g00010.1.am.mk, Zpz_sc08499.1.g00010.1.sm.mk, Zpz_sc08529.1.g00010.1.am.mk, Zpz_sc08548.1.g00020.1.sm.mk, Zpz_sc08608.1.g00010.1.am.mk, Zpz_sc08609.1.g00010.1.sm.mk, Zpz_sc08624.1.g00010.1.am.mk, Zpz_sc08629.1.g00010.1.am.mk, Zpz_sc08632.1.g00010.1.am.mk, Zpz_sc08700.1.g00010.1.am.mk, Zpz_sc08701.1.g00010.1.am.mk, Zpz_sc08709.1.g00010.1.am.mk, Zpz_sc08713.1.g00010.1.am.mk, Zpz_sc08713.1.g00020.1.sm.mk, Zpz_sc08740.1.g00010.1.am.mk, Zpz_sc08748.1.g00010.1.am.mk, Zpz_sc08758.1.g00010.1.am.mk, Zpz_sc08835.1.g00010.1.am.mk, Zpz_sc08891.1.g00010.1.am.mk, Zpz_sc08926.1.g00010.1.sm.mk, Zpz_sc08964.1.g00010.1.sm.mk,
Zpz_sc09020.1.g00010.1.am.mk, Zpz_sc09020.1.g00020.1.am.mk, Zpz_sc09033.1.g00010.1.am.mk, Zpz_sc09045.1.g00010.1.am.mk, Zpz_sc09077.1.g00010.1.am.mk, Zpz_sc09125.1.g00010.1.am.mk, Zpz_sc09177.1.g00010.1.am.mk, Zpz_sc09325.1.g00010.1.am.mk, Zpz_sc09330.1.g00010.1.sm.mk, Zpz_sc09337.1.g00010.1.am.mk, Zpz_sc09347.1.g00010.1.am.mk, Zpz_sc09348.1.g00010.1.am.mk, Zpz_sc09360.1.g00010.1.am.mk, Zpz_sc09390.1.g00010.1.am.mk, Zpz_sc09407.1.g00010.1.am.mk, Zpz_sc09458.1.g00010.1.am.mk, Zpz_sc09542.1.g00010.1.am.mk, Zpz_sc09543.1.g00010.1.am.mk, Zpz_sc09710.1.g00010.1.am.mk, Zpz_sc09712.1.g00010.1.am.mk, Zpz_sc09810.1.g00010.1.am.mk, Zpz_sc09812.1.g00010.1.am.mk, Zpz_sc09817.1.g00010.1.am.mk, Zpz_sc09867.1.g00010.1.am.mk, Zpz_sc09875.1.g00010.1.am.mk,
Zpz_sc09901.1.g00010.1.am.mk, Zpz_sc09907.1.g00010.1.sm.mk, Zpz_sc09953.1.g00010.1.am.mk, Zpz_sc09968.1.g00010.1.am.mk, Zpz_sc10017.1.g00010.1.sm.mk, Zpz_sc10201.1.g00010.1.am.mk, Zpz_sc10280.1.g00010.1.am.mk, Zpz_sc10369.1.g00020.1.am.mk, Zpz_sc10476.1.g00010.1.am.mk, Zpz_sc10540.1.g00010.1.sm.mk, Zpz_sc10599.1.g00010.1.am.mk, Zpz_sc10613.1.g00010.1.am.mk, Zpz_sc10719.1.g00010.1.am.mk, Zpz_sc10759.1.g00010.1.am.mk, Zpz_sc10822.1.g00010.1.sm.mk, Zpz_sc10836.1.g00010.1.sm.mk, Zpz_sc11136.1.g00010.1.am.mk, Zpz_sc11165.1.g00010.1.sm.mk, Zpz_sc11204.1.g00010.1.am.mk, Zpz_sc11209.1.g00010.1.am.mk, Zpz_sc11238.1.g00010.1.am.mk, Zpz_sc11412.1.g00010.1.am.mk, Zpz_sc11477.1.g00010.1.am.mk, Zpz_sc11494.1.g00010.1.am.mk, Zpz_sc11511.1.g00010.1.am.mk,
Zpz_sc11529.1.g00010.1.am.mk, Zpz_sc11583.1.g00010.1.am.mk, Zpz_sc11586.1.g00010.1.am.mk, Zpz_sc11603.1.g00010.1.sm.mk, Zpz_sc11651.1.g00010.1.am.mk, Zpz_sc11844.1.g00010.1.am.mk
